A KEGG organism pathway
Organism: Methanococcus aeolicus (Prokaryotes > Archaea > Methanobacteriota > Methanococcus)
Derived from the reference map by orthology, which does not show that the pathway is active here.
Only part of this genome's gene assignments is listed here.

Genes:
Maeo_0802: plasma-membrane proton-efflux P-type ATPase [K01535; EC 7.1.2.1]
Maeo_0059: V/A-type H+/Na+-transporting ATPase subunit G/H [K02107]
Maeo_0065: ATP synthase, A subunit [K02117; EC 7.1.2.2, 7.2.2.1]
Maeo_0066: V/A-type H+/Na+-transporting ATPase subunit B [K02118]
Maeo_0063: V/A-type H+/Na+-transporting ATPase subunit C [K02119]
Maeo_0067: V/A-type H+/Na+-transporting ATPase subunit D [K02120]
Maeo_0062: V/A-type H+/Na+-transporting ATPase subunit E [K02121]
Maeo_0064: V/A-type H+/Na+-transporting ATPase subunit F [K02122]
Maeo_0060: V/A-type H+/Na+-transporting ATPase subunit I [K02123]
Maeo_0061: V/A-type H+/Na+-transporting ATPase subunit K [K02124]
Maeo_0439: Inorganic diphosphatase [K15986; EC 3.6.1.1]

Name of this pathway: Oxidative phosphorylation - Methanococcus aeolicus
KEGG pathway mae00190
Class: Metabolism > Energy metabolism

Modules complete in this genome:
V/A-type ATPase, prokaryotes (M00159)
